One subsystem of AGORA2 Parabacteroides merdae ERR1022364, a genome-scale metabolic model of Parabacteroides merdae ERR1022364, version 2.01: 7 reactions and 1 gene.
Reactions are grouped by the subsystem they have in other AGORA2 strains.

1. glutamate-1-semialdehyde aminotransferase, EC 5.4.3.8
   L-Glutamate 1-semialdehyde <-> 5-Amino-4-oxopentanoate  (cytoplasm)

2. Porphobilinogen Synthase, EC 4.2.1.24
   2 5-Amino-4-oxopentanoate -> 2 Water + proton + Porphobilinogen  (cytoplasm)

3. Hydroxymethylbilane Synthase, EC 2.5.1.61, 4.3.1.8
   Water + 4 Porphobilinogen -> Hydroxymethylbilane + 4 Ammonium  (cytoplasm)

4. Uroporphyrinogen-Iii Synthase, EC 4.2.1.75
   Hydroxymethylbilane -> Water + Uroporphyrinogen III  (cytoplasm)

5. Uroporphyrinogen Decarboxylase (Uroporphyrinogen Iii), EC 4.1.1.37
   4 proton + Uroporphyrinogen III -> 4 Carbon dioxide + Coproporphyrinogen III  (cytoplasm)

6. protoporphyrin hydrolase, EC 1.3.3.4
   3 O2 + 2 Protoporphyrinogen IX -> 6 Water + 2 Protoporphyrin  (cytoplasm)
   Genes: ERR1022364.contigs.RAST.CDS.1104

7. Ferrochelatase, Cytosol
   Fe2+ + Protoporphyrin -> 2 proton + Protoheme  (cytoplasm)

Subsystem: Heme synthesis